A KEGG organism pathway
Organism: Ancylobacter polymorphus (Prokaryotes > Bacteria > Alphaproteobacteria > Ancylobacter)
Derived from the reference map by orthology, which does not show that the pathway is active here.

[Reactions]
* di-trans,poly-cis-Undecaprenyl diphosphate => di-trans,poly-cis-Undecaprenyl phosphate. di-trans,poly-cis-Undecaprenyl diphosphate + H2O <=> di-trans,poly-cis-Undecaprenyl phosphate + Orthophosphate (R05627, EC 3.6.1.27). Catalysed by undecaprenyl-diphosphatase: K9D25_01580.

Name of this pathway: Teichoic acid biosynthesis - Ancylobacter polymorphus
KEGG pathway apol00552
Class: Metabolism > Glycan biosynthesis and metabolism
